Folate biosynthesis in Halobacillus halophilus DSM 2266

Genome GCF_000284515.1 (Bacilli); 7 of 9 orthologous groups present.

- FolE2, GTP cyclohydrolase II (COG1469; EC 3.5.4.16): HBHAL_RS10530 (WP_014643391.1, 310 aa)
- NIF3, GTP cyclohydrolase II (COG0327; EC 3.5.4.16): HBHAL_RS12430 (WP_014643779.1, 371 aa)
- FolB, Dihydroneopterin aldolase (COG1539; EC 4.1.2.25): HBHAL_RS00490 (WP_014641386.1, 121 aa)
- FolK, 7,8-dihydro-6-hydroxymethylpterin-pyrophosphokinase (COG0801; EC 2.7.6.3): HBHAL_RS00495 (WP_014641387.1, 165 aa)
- FolP, Dihydropteroate synthase (COG0294; EC 2.5.1.15): HBHAL_RS00485 (WP_014641385.1, 277 aa)
- FolC, Folylpolyglutamate synthase/Dihydrofolate synthase (COG0285; EC 6.3.2.12;EC 6.3.2.17): HBHAL_RS13050 (WP_014643906.1, 428 aa)
- FolA, Dihydrofolate reductase (COG0262; EC 1.5.1.3): HBHAL_RS05775 (WP_223254260.1, 211 aa), HBHAL_RS10850 (WP_014643457.1, 164 aa)
Not found in this genome: FolE (COG0302), PhoA (COG1785)
